EMBL GEMs Erwinia toletana DAPP PG 735, a genome-scale metabolic model of Erwinia toletana DAPP PG 735: subsystems with one or two reactions
The model file names no subsystems; reactions are grouped by the subsystem or pathway that their identifiers have in BiGG, VMH, KEGG or MetaCyc, so a group may be only a fragment of its pathway.

Urea cycle and metabolism of amino groups
- 4-Aminobutanal + H2O + NADP+ → 4-Aminobutanoate + 2 H+ + NADPH in the cytosol. 4-Aminobutyraldehyde:NAD+ oxidoreductase (EC 1.2.1.3), encoded by WP_017803079.1.

Carbohydrate Metabolism
- (S)-2-Acetolactate + H+ → CO2 + R Acetoin in the cytosol. Acetolactate decarboxylase (EC 4.1.1.5), encoded by WP_017800272.1.

Fatty Acid Degradation
- H+ + Trans-Hex-2-enoyl-CoA + NADH → Hexanoyl-CoA (n-C6:0CoA) + NAD+ in the cytosol. Acyl-CoA dehydrogenase (hexanoyl-CoA) (EC 1.3.1.44), encoded by WP_017800735.1.
- ATP + CoA + Tetradecanoate (n-C14:0) → AMP + Diphosphate + Tetradecanoyl-CoA (n-C14:0CoA) in the cytosol. Fatty acid  CoA ligase  tetradecanoate, encoded by WP_017798923.1.

Vitamins and Cofactor Biosynthesis
- CoA + H2O → 2 H+ + Pantetheine 4'-phosphate + Adenosine 3',5'-bisphosphate in the cytosol. Acyl Carrier Protein Synthase (EC 3.6.1.-), encoded by WP_017799807.1.

Stickland Reaction
- 2-Oxoglutarate + D-Alanine ⇌ D-Glutamate + Pyruvate in the cytosol. D-alanine transaminase (EC 2.6.1.21), encoded by WP_017800131.1.

1 2 Propanediol Catabolism
- H+ + NADH + Propanal ⇌ NAD+ + 1-Propanol in the cytosol. Alcohol dehydrogenase Propanal (EC 1.1.1.202), encoded by WP_017800415.1.
- CoA + NAD+ + Propanal ⇌ H+ + NADH + Propanoyl-CoA in the cytosol. Methylmalonate-semialdehyde dehydrogenase (propanol) (EC 1.2.1.87), no gene assigned.

Redox Metabolism
- Formaldehyde + H2O + NAD+ → Formate + 2 H+ + NADH in the cytosol. Aldehyde dehydrogenase  formaldehyde  NAD (EC 1.2.1.46), encoded by WP_017801661.1 or WP_017802757.1.

ATP-driven transport
- ATP [cytosol] + H2O [cytosol] + L-Arginine [extracellular space] → ADP [cytosol] + L-Arginine [cytosol] + H+ [cytosol] + Phosphate [cytosol]. L-arginine transport via ABC system (EC 3.6.3.21), encoded by (WP_017802429.1 and WP_017802430.1 and WP_017802431.1 and WP_017802433.1) or (WP_017803404.1 and WP_017803405.1 and WP_017803406.1 and WP_017803407.1).
- ATP [cytosol] + H2O [cytosol] + L-Lysine [extracellular space] → ADP [cytosol] + H+ [cytosol] + L-Lysine [cytosol] + Phosphate [cytosol]. L-lysine transport via ABC system (EC 3.6.3.21), encoded by WP_017803404.1 and WP_017803405.1 and WP_017803406.1 and WP_017803407.1.

ARG transport
- Ornithine [cytosol] + L-Arginine [extracellular space] ⇌ L-Arginine [cytosol] + Ornithine [extracellular space]. Arginine/ornithine antiporter, encoded by WP_017799998.1.

Glycine, serine and threonine metabolism
- Betaine aldehyde + H2O + NAD+ → Glycine betaine + 2 H+ + NADH in the cytosol. Betaine-aldehyde dehydrogenase (EC 1.2.1.8), encoded by WP_017802220.1.

Alternate Carbon and Nitrogen source, Amines and Polyamines Metabolism
- Betaine aldehyde + H2O + NADP+ → Glycine betaine + 2 H+ + NADPH in the cytosol. Betaine-aldehyde dehydrogenase (EC 1.2.1.8), encoded by WP_017802220.1.

Cellulose Metabolism
- Phosphate + Cellobiose ⇌ D-Glucose 1-phosphate + D-Glucose in the cytosol. Cellobiose phosphorylase (EC 2.4.1.20), no gene assigned.

Other Amino Acid Metabolism
- Choline + NAD+ → Betaine aldehyde + H+ + NADH in the cytosol. Choline dehydrogenase (EC 1.1.1.1), encoded by WP_017799858.1 or WP_017802221.1.
- D-Alanine + H2O + O2 → Hydrogen peroxide + Ammonium + Pyruvate in the cytosol. D amino acid oxidase (EC 1.4.3.3), encoded by WP_017801776.1.

Other function
- Choline + FAD → Betaine aldehyde + FADH2 in the cytosol. Choline dehydrogenase  FAD dependent (EC 1.1.99.1), encoded by WP_017800415.1.

Nucleotides
- CMP + CTP ⇌ 2 CDP in the cytosol. Adenylate kinase, encoded by WP_017799386.1.
- CTP + DCMP ⇌ CDP + DCDP in the cytosol. Adenylate kinase, encoded by WP_017799386.1.

Nucleotide Metabolism
- ATP + Ammonium + UTP → ADP + CTP + 2 H+ + Phosphate in the cytosol. CTP synthase  NH3 (EC 6.3.4.2), encoded by WP_017802897.1.
- H+ + H2O + 5-Methylcytosine ⇌ Ammonium + Thymine in the cytosol. 5-Methylcytosine aminohydrolase (EC 3.5.4.1), encoded by WP_051050859.1.

Secondary transporters
- 2-Dehydro-3-deoxy-D-gluconate [extracellular space] + H+ [extracellular space] ⇌ 2-Dehydro-3-deoxy-D-gluconate [cytosol] + H+ [cytosol]. 2-dehydro-3-deoxy-D-gluconate transport via proton symport, reversible, encoded by WP_026111543.1.
- H+ [extracellular space] + D-Sorbitol [extracellular space] → H+ [cytosol] + D-Sorbitol [cytosol]. D sorbitol transport in via proton symport, encoded by WP_017800441.1.

Aromatic Compounds Degradation, B Ketoadipate pathway
- 3-Dehydroshikimate → H2O + 3,4-Dihydroxybenzoate in the cytosol. Dehydroshikimate dehydratase (EC 4.2.1.118), encoded by WP_017800012.1.

Fructose and mannose metabolism
- D-Fructose 1-phosphate ⇌ Dihydroxyacetone phosphate + D-Glyceraldehyde in the cytosol. D Fructose 1 phosphate D glyceraldehyde 3 phosphate lyase (EC 4.1.2.13), encoded by WP_017801225.1.
- NAD+ + D-Sorbitol → D-Fructose + H+ + NADH in the cytosol. D sorbitol dehydrogenase  D fructose producing (EC 1.1.1.15), encoded by WP_017799141.1.

Methane metabolism
- Formate + NAD+ → CO2 + NADH in the cytosol. Formate dehydrogenase (EC 1.2.1.2), encoded by WP_017799739.1 and WP_017799921.1.

Wood Ljungadhl Pathway
- CO2 + H+ + Ferredoxin (reduced form 4:2) → Formate + Ferredoxin (oxidized form 4:2) in the cytosol. Formate Dehydrogenase(Ferredoxin dependent), encoded by WP_017802626.1.

Energy Metabolism
- 2 Fe3+ [extracellular space] + Ubiquinol [cytosol] → 2 Fe2+ [extracellular space] + 2 H+ [extracellular space] + Ubiquinone [cytosol]. Quinon:iron(III) oxidoreductase, no gene assigned.

Iron uptake and metabolism
- 2 Flavodoxin semi oxidized + NADPH → 2 Flavodoxin reduced + H+ + NADP+ in the cytosol. Flavodoxin reductase (NADPH), encoded by (WP_017799237.1 and WP_017801533.1) or (WP_017801533.1 and WP_017803529.1).

Membrane bioenergetics
- FMN + H+ + NADPH → NADP+ + Flavin mononucleotide reduced in the cytosol. FMN reductase  NADPH dependent, encoded by WP_017802420.1.

Photosynthesis
- H+ + NADP+ + 2 Reduced ferredoxin ⇌ NADPH + 2 Oxidized ferredoxin in the cytosol. Ferredoxin---NADP+ reductase (EC 1.18.1.2), no gene assigned.

Glyoxylate and dicarboxylate metabolism
- Glycine + H2O + O2 → Glyoxylate + Hydrogen peroxide + Ammonium in the cytosol. Glycine oxidase (EC 1.4.3.19, 1.4.3.3), encoded by WP_017801776.1.
- Glyoxylate + H2O + NAD+ → 2 H+ + NADH + Oxalate in the cytosol. Glyoxylate oxidase, encoded by WP_017802757.1 or WP_017803079.1.

Calvin cycle/Pentose phosphate pathway
- (R)-S-Lactoylglutathione ⇌ Reduced glutathione + Methylglyoxal in the cytosol. Glyoxalase I; Ni-dependent (EC 4.4.1.5), encoded by WP_017802184.1.

Glutathione metabolism
- 2 Reduced glutathione + Hydrogen peroxide → Oxidized glutathione + 2 H2O in the cytosol. Glutathione peridoxase (EC 1.11.1.9), encoded by WP_017802145.1.

Tyrosine metabolism
- 2-Hydroxyhepta-2-4-dienedioate ⇌ 2-Oxohept-3-ene-1,7-dioate in the cytosol. 2-hydroxyhepta-2,4-diene-1,7-dioate isomerase, encoded by WP_017799821.1 or WP_017800181.1.

Central Metabolism
- Myo-Inositol + NAD+ → H+ + NADH + 2-Inosose in the cytosol. Inositol 2-dehydrogenase (EC 1.1.1.18), encoded by WP_017799509.1 or WP_017801974.1 or WP_017801976.1.

Polyprenyl Metabolism
- 2-C-methyl-D-erythritol 2,4-cyclodiphosphate + H+ → 1-hydroxy-2-methyl-2-(E)-butenyl 4-diphosphate + H2O in the cytosol. 2C-methyl-D-erythritol 2,4 cyclodiphosphate dehydratase, encoded by WP_017803181.1.

Inositol phosphate metabolism
- D-Glucose 6-phosphate → 1D-myo-Inositol 1-phosphate in the cytosol. Myo Inositol 1 phosphate synthase (EC 5.5.1.4), encoded by WP_017800147.1.

Inositol Metabolism
- CoA + Malonate semialdehyde + NAD+ → Acetyl-CoA + CO2 + NADH in the cytosol. Methylmalonate-semialdehyde dehydrogenase (malonic semialdehyde) (EC 1.2.1.27), encoded by WP_017799514.1.

Oxidoreduction of electron transfer metabolites
- 4.5 H+ [cytosol] + NADH [cytosol] + Ubiquinone-8 [cytosol] → NAD+ [cytosol] + Ubiquinol-8 [cytosol] + 3.5 H+ [extracellular space]. NADH dehydrogenase (ubiquinone-8 & 3.5 protons) (EC 1.6.5.3), encoded by WP_017803426.1 and WP_017803428.1 and WP_017803429.1 and WP_017803430.1 and WP_017803431.1 and WP_017803432.1 and WP_017803433.1 and WP_017803434.1 and WP_017803435.1 and WP_017803436.1 and WP_026112030.1 and WP_026112031.1 and WP_026112032.1.
- H+ + NADPH + Succinyl-CoA ⇌ CoA + NADP+ + Succinic semialdehyde in the cytosol. Succinyl-coA reductase (NADPH) (EC 1.2.1.76), encoded by WP_017802758.1.

Channel-type facilitator
- Nitrite [cytosol] → Nitrite [extracellular space]. Nitrite transport, extracellular, encoded by WP_017799419.1.

Other
- H+ + Ammonia ⇌ Ammonium in the cytosol. Ammomnium proton dissociation, spontaneous (no gene).

Biomass and maintenance functions
- ATP + H2O → ADP + H+ + Phosphate in the cytosol. Nucleoside-triphosphatase (ATP) (EC 3.6.4.9), encoded by WP_017800549.1 or WP_017801118.1 or WP_017801433.1.
- ATP + H2O → ADP + H+ + Phosphate in the cytosol. ATP maintenance requirement (EC 3.6.1.15, 3.6.1.3, 3.6.1.5), spontaneous (no gene).

Nitrite metabolism
- Nitrate + Reduced thioredoxin → H2O + Nitrite + Oxidized thioredoxin in the cytosol. NTRARz, encoded by WP_017800905.1.

ORN transport
- ATP [cytosol] + H2O [cytosol] + Ornithine [extracellular space] → ADP [cytosol] + H+ [cytosol] + Ornithine [cytosol] + Phosphate [cytosol]. Ornithine transport via ABC system (EC 3.6.3.21), encoded by WP_017803404.1 and WP_017803405.1 and WP_017803406.1 and WP_017803407.1.

Amino Acid Metabolism
- N2-Acetyl-L-ornithine + L-Glutamate ⇌ N-Acetyl-L-glutamate + Ornithine in the cytosol. Ornithine transacetylase (EC 2.3.1.35), encoded by WP_026111438.1.
- L-Homoserine + O-Phospho-L-serine → O-Phospho-L-homoserine + L-Serine in the cytosol. Phosphoserine:homoserine phosphotransferase, encoded by WP_017802988.1.

Respiration
- ATP + Diphosphate → ADP + Inorganic triphosphate in the cytosol. Polyphosphate kinase, encoded by WP_017803219.1.
- ATP + Phosphate → ADP + Diphosphate in the cytosol. Polyphosphate kinase, encoded by WP_017803219.1.

Vitamin B6 metabolism
- O2 + Pyridoxine → Hydrogen peroxide + Pyridoxal in the cytosol. Pyridoxine oxidase (EC 1.4.3.5), encoded by WP_017801105.1.

Alternate Carbon source
- H2O + Raffinose → D-Fructose + Melibiose in the periplasm. Raffinose hydrolase (EC 3.2.1.26), no gene assigned.

Alanine, aspartate and glutamate metabolism
- Pyruvate + L-Serine ⇌ L-Alanine + Hydroxypyruvate in the cytosol. Serine-pyruvate aminotransferase (EC 2.6.1.51), encoded by WP_017800801.1.

Aromatic Compound degradation
- 4 H+ + Succinyl-CoA + Benzoate ⇌ Succinate + Benzoyl-CoA in the cytosol. Succinyl:benzoate CoA transferase, encoded by WP_017803078.1.
- 4-Hydroxybenzoate + Succinyl-CoA ⇌ Succinate + 4 hydroxybenoyl CoA in the cytosol. Succinyl:4-hydroxybenzoate CoA transferase, encoded by WP_017803078.1.

SUCC transport
- ATP [cytosol] + H2O [cytosol] + Succinate [extracellular space] → ADP [cytosol] + H+ [cytosol] + Phosphate [cytosol] + Succinate [cytosol]. Succinate transport via ABC system, encoded by WP_026111712.1.

Cofactor and Prosthetic Group Metabolism
- Hydrogen peroxide + Reduced thioredoxin → 2 H2O + Oxidized thioredoxin in the cytosol. Hydrogen peroxide reductase (thioredoxin) (EC 1.11.1.16), encoded by WP_017802145.1 or (WP_017800639.1 and WP_017803235.1) or (WP_017803080.1 and WP_017803235.1).

Thiamine metabolism
- H2O + Thiamin → 4-Amino-5-hydroxymethyl-2-methylpyrimidine + 4-Methyl-5-(2-hydroxyethyl)-thiazole + H+ in the cytosol. Thiaminase (EC 3.5.99.2), encoded by WP_017802682.1.

Starch and sucrose metabolism
- H2O + Trehalose → 2 D-Glucose in the extracellular space. Alpha,alpha-trehalase (EC 3.2.1.28), encoded by WP_017801986.1.

Tryptophan metabolism
- 2-Oxoglutarate + L-Tryptophan ⇌ L-Glutamate + Indolepyruvate in the cytosol. Tryptophan transaminase (EC 2.6.1.27), encoded by WP_017799658.1 or WP_017802406.1 or WP_017803052.1 or WP_026111707.1 or WP_026111767.1.

Transport, ABC system
- ATP [cytosol] + H2O [cytosol] + Urea [periplasm] → ADP [cytosol] + H+ [cytosol] + Phosphate [cytosol] + Urea [cytosol]. Urea transport via ABC system (periplasm), encoded by WP_017800570.1 and WP_017800571.1 and WP_017800572.1 and WP_017800573.1 and WP_017800574.1.

Nucleotides and nucleic acids
- 2 H2O + O2 + Urate → Allantoin + CO2 + Hydrogen peroxide in the cytosol. Uricase (EC 1.7.3.3), encoded by WP_017800713.1 and WP_017800726.1 and WP_017800727.1 and WP_017802280.1.